# ABC transporters - Polistes fuscatus (common paper wasp)
KEGG pathway pfuc02010
Organism: Polistes fuscatus (common paper wasp) (Eukaryotes > Animals > Insects > Hymenoptera)
Genes are placed on KEGG's reference pathway by orthology. The organism may not use every step.
Class: Environmental Information Processing > Membrane transport

Genes
* 122522911: ATP-binding cassette sub-family [K05643]
* ldd (122517991): LOW QUALITY PROTEIN: ATP-binding cassette sub-family [K05647]
* 122516410: ABC transporter [K05648]
* 122518914: mitochondrial potassium channel ATP-binding subunit [K05655]
* 122525215: ATP-binding cassette sub-family [K05657]
* Mdr49 (122517921): multidrug resistance protein homolog 49 [K05658; EC 7.6.2.2]
* Hmt-1 (122526193): ATP-binding cassette sub-family [K05661]
* ABCB7 (122517077): iron-sulfur clusters transporter ABCB7, mitochondrial isoform X1 [K05662]
* MRP (122521874): multidrug resistance-associated protein 1 isoform X1 [K05665; EC 7.6.2.3]
